Organism: Breoghania corrubedonensis. Proteins placed by automatic annotation (unreviewed entries).

Sub-pathway: heme O from protoheme
Step 1 of 1: heme o synthase (EC 2.5.1.141). Genes: ctaB (C8N35_101304, A0A2T5VET0)
  heme b + (2E,6E)-farnesyl diphosphate + H2O = Fe(II)-heme o + diphosphate [RHEA:28070]

Pathway: heme O biosynthesis (porphyrin-containing compound metabolism) in Breoghania corrubedonensis.
